One subsystem of phaeogem Laminaria digitata MALE, a genome-scale metabolic model of Laminaria digitata: 3 reactions and 11 genes.

1. (7E,9E,11Z,14Z)-(5S,6S)-5,6-Epoxyicosa-7,9,11,14-tetraenoate
   leukotriene A4 + H2O => leukotriene B4  (cytosol)
   Genes: (L_digitata_M_contig85460_1_1 and L_digitata_M_contig58997_1_1 and L_digitata_M_contig23750_1_1 and L_digitata_M_contig85905_1_1) or (L_digitata_M_contig11156_1_2 and L_digitata_M_contig58997_1_1 and L_digitata_M_contig85460_1_1 and L_digitata_M_contig23750_1_1 and L_digitata_M_contig85905_1_1) or (L_digitata_M_contig11156_1_2) or (L_digitata_M_contig32749_1_1)

2. (7E,9E,11Z,14Z)-(5S,6S)-5,6-Epoxyicosa-7,9,11,14-
   leukotriene A4 + glutathione => leukotriene C4  (cytosol)
   Genes: L_digitata_M_contig539_1_1

3. LTD4 dipeptidase
   leukotriene D4 + H2O => glycine + leukotriene E4  (cytosol)
   Genes: (L_digitata_M_contig105113_1_1 and L_digitata_M_contig143530_1_1) or (L_digitata_M_contig143530_1_1) or (L_digitata_M_contig13422_1_1) or (L_digitata_M_contig105113_1_1) or (L_digitata_M_contig153051_2_1)

Genes: L_digitata_M_contig85460_1_1, L_digitata_M_contig58997_1_1, L_digitata_M_contig23750_1_1, L_digitata_M_contig85905_1_1, L_digitata_M_contig11156_1_2, L_digitata_M_contig32749_1_1, L_digitata_M_contig539_1_1, L_digitata_M_contig105113_1_1, L_digitata_M_contig143530_1_1, L_digitata_M_contig13422_1_1, L_digitata_M_contig153051_2_1

Subsystem: leukotriene biosynthesis